One subsystem of EMBL GEMs Mycobacterium saskatchewanense DSM 44616, a genome-scale metabolic model of Mycobacterium saskatchewanense DSM 44616: 119 reactions and 104 genes.
The model file names no subsystems; reactions are grouped by the subsystem or pathway that their identifiers have in BiGG, VMH, KEGG or MetaCyc, so a group may be only a fragment of its pathway.

1. Acyl-carrier protein synthase, EC 2.7.8.7
   Apoprotein + CoA → Acyl carrier protein + H+ + Adenosine 3',5'-bisphosphate  (cytosol)
   Genes: acpS [WP_085254851_1]

2. 4-amino-4-deoxychorismate synthase, EC 2.6.1.85
   Chorismate + L-Glutamine → 4-amino-4-deoxychorismate + L-Glutamate  (cytosol)
   Genes: G6N56_RS16805 [WP_085254181_1] and G6N56_RS11650 [WP_085256627_1]

3. 4-aminobenzoate synthase, EC 4.1.3.38
   4-amino-4-deoxychorismate → 4-Aminobenzoate + H+ + Pyruvate  (cytosol)
   Genes: WP_085255744.1 or G6N56_RS00570 [WP_085256976_1]

4. Dihydropteroate synthase, EC 2.5.1.15
   4-Aminobenzoate + 6-hydroxymethyl-dihydropterin pyrophosphate → Dihydropteroate + Diphosphate  (cytosol)
   Genes: WP_085255407.1 or folP [WP_085258186_1]

5. Dihydrofolate synthase, EC 6.3.2.17
   ATP + Dihydropteroate + L-Glutamate → ADP + 7,8-Dihydrofolate + H+ + Phosphate  (cytosol)
   Genes: folC [WP_085258011_1]

6. Dihydrofolate reductase, EC 1.5.1.3
   7,8-Dihydrofolate + H+ + NADPH ⇌ NADP+ + 5,6,7,8-Tetrahydrofolate  (cytosol)
   Genes: G6N56_RS27480 [WP_085257692_1]

7. 1-deoxy-D-xylulose 5-phosphate synthase, EC 2.2.1.7
   Glyceraldehyde 3-phosphate + H+ + Pyruvate → CO2 + 1-deoxy-D-xylulose 5-phosphate  (cytosol)
   Genes: dxs [WP_085257603_1]

8. 1-deoxy-D-xylulose reductoisomerase, EC 1.1.1.267
   1-deoxy-D-xylulose 5-phosphate + H+ + NADPH → 2-C-methyl-D-erythritol 4-phosphate + NADP+  (cytosol)
   Genes: WP_085256265.1

9. 2-C-methyl-D-erythritol 4-phosphate cytidylyltransferase, EC 2.7.7.60
   2-C-methyl-D-erythritol 4-phosphate + CTP + H+ → 4-(cytidine 5'-diphospho)-2-C-methyl-D-erythritol + Diphosphate  (cytosol)
   Genes: ispD [WP_085255306_1]

10. 4-(cytidine 5'-diphospho)-2-C-methyl-D-erythritol kinase, EC 2.7.1.148
   4-(cytidine 5'-diphospho)-2-C-methyl-D-erythritol + ATP → 2-phospho-4-(cytidine 5'-diphospho)-2-C-methyl-D-erythritol + ADP + H+  (cytosol)
   Genes: G6N56_RS11590 [WP_085256635_1]

11. 2-C-methyl-D-erythritol 2,4-cyclodiphosphate synthase, EC 4.6.1.12
   2-phospho-4-(cytidine 5'-diphospho)-2-C-methyl-D-erythritol → 2-C-methyl-D-erythritol 2,4-cyclodiphosphate + CMP  (cytosol)
   Genes: ispF [WP_085255307_1]

12. 2C-methyl-D-erythritol 2,4 cyclodiphosphate dehydratase
   2-C-methyl-D-erythritol 2,4-cyclodiphosphate + NADH → 1-hydroxy-2-methyl-2-(E)-butenyl 4-diphosphate + H2O + NAD+  (cytosol)
   Genes: ispG [WP_085256267_1]

13. 1-hydroxy-2-methyl-2-(E)-butenyl 4-diphosphate reductase (dmpp), EC 1.17.1.2
   H+ + 1-hydroxy-2-methyl-2-(E)-butenyl 4-diphosphate + NADH → Dimethylallyl diphosphate + H2O + NAD+  (cytosol)
   Genes: rpsA [WP_085253783_1] or G6N56_RS10985 [WP_085256451_1]

14. Dimethylallyltranstransferase, EC 2.5.1.1
   Dimethylallyl diphosphate + Isopentenyl diphosphate → Geranyl diphosphate + Diphosphate  (cytosol)
   Genes: idsA2 [WP_085257129_1]

15. Geranyltranstransferase, EC 2.5.1.10
   Geranyl diphosphate + Isopentenyl diphosphate → Farnesyl diphosphate + Diphosphate  (cytosol)
   Genes: G6N56_RS26225 [WP_085253828_1] or G6N56_RS11080 [WP_085256434_1] or idsA2 [WP_085257129_1]

16. Octaprenyl pyrophosphate synthase, EC 2.5.1.90
   Farnesyl diphosphate + 5 Isopentenyl diphosphate → All-trans-Octaprenyl diphosphate + 5 Diphosphate  (cytosol)
   Genes: idsA2 [WP_085257129_1] or grcC1 [WP_085258649_1]

17. 1,4-dihydroxy-2-naphthoate octaprenyltransferase
   1,4-Dihydroxy-2-naphthoate + All-trans-Octaprenyl diphosphate → 2-Demethylmenaquinone 8 + CO2 + H+ + Diphosphate  (cytosol)
   Genes: G6N56_RS21125 [WP_085258790_1]

18. S-adenosylmethione:2-demethylmenaquinone methyltransferase
   2-Demethylmenaquinone 8 + S-Adenosyl-L-methionine → S-Adenosyl-L-homocysteine + H+ + Menaquinone 8  (cytosol)
   Genes: G6N56_RS26210 [WP_085253831_1] or rraA [WP_085258445_1]

19. Isopentenyl-diphosphate D-isomerase, EC 5.3.3.2
   Isopentenyl diphosphate ⇌ Dimethylallyl diphosphate  (cytosol)
   Genes: fni [WP_085253840_1]

20. 1-hydroxy-2-methyl-2-(E)-butenyl 4-diphosphate reductase (ipdp), EC 1.17.1.2
   H+ + 1-hydroxy-2-methyl-2-(E)-butenyl 4-diphosphate + NADH → H2O + Isopentenyl diphosphate + NAD+  (cytosol)
   Genes: rpsA [WP_085253783_1] or G6N56_RS10985 [WP_085256451_1]

21. Pyridoxine 5'-phosphate synthase
   1-deoxy-D-xylulose 5-phosphate + NAD+ + O-Phospho-4-hydroxy-L-threonine → CO2 + H+ + 2 H2O + NADH + Pyridoxine 5'-phosphate + Phosphate  (cytosol)

22. Pyridoxine 5'-phosphate oxidase, EC 1.4.3.5
   O2 + Pyridoxine 5'-phosphate → Hydrogen peroxide + Pyridoxal 5'-phosphate  (cytosol)
   Genes: G6N56_RS22895 [WP_085255615_1] or WP_085255986.1

23. D-alanine transaminase
   D-Alanine + Pyridoxal 5'-phosphate → Pyridoxamine 5'-phosphate + Pyruvate  (cytosol)

24. Hypothetical enyme, EC 3.1.3.74
   H2O + Pyridoxamine 5'-phosphate → Phosphate + Pyridoxamine  (cytosol)

25. Pyridoxamine 5'-phosphate oxidase, EC 1.4.3.5
   H2O + O2 + Pyridoxamine 5'-phosphate → Hydrogen peroxide + Ammonium + Pyridoxal 5'-phosphate  (cytosol)
   Genes: G6N56_RS22895 [WP_085255615_1] or WP_085255986.1

26. Alanine transaminase
   L-Alanine + Pyridoxal 5'-phosphate → Pyridoxamine 5'-phosphate + Pyruvate  (cytosol)

27. Pyridoxal 5-phosphate phosphatase, EC 3.1.3.74
   H2O + Pyridoxal 5'-phosphate → Phosphate + Pyridoxal  (cytosol)
   Genes: G6N56_RS16230 [WP_085258384_1]

28. Pyridoxal kinase, EC 2.7.1.35
   ATP + Pyridoxal → ADP + H+ + Pyridoxal 5'-phosphate  (cytosol)

29. Pyridoxine 5-phosphate phosphatase, EC 3.1.3.74
   H2O + Pyridoxine 5'-phosphate → Phosphate + Pyridoxine  (cytosol)
   Genes: G6N56_RS16230 [WP_085258384_1]

30. Thiazole phosphate synthesis
   ATP + L-Cysteine + 1-deoxy-D-xylulose 5-phosphate + L-Tyrosine → 4-Methyl-5-(2-phosphoethyl)-thiazole + L-Alanine + AMP + CO2 + H+ + H2O + Diphosphate + 4-Hydroxy-benzyl alcohol  (cytosol)
   Genes: thiO [WP_085257890_1] or thiG [WP_085257892_1]

31. Thiamine-phosphate diphosphorylase, EC 2.5.1.3
   2-Methyl-4-amino-5-hydroxymethylpyrimidine diphosphate + 4-Methyl-5-(2-phosphoethyl)-thiazole + H+ → Diphosphate + Thiamin monophosphate  (cytosol)
   Genes: thiE [WP_085257889_1]

32. Thiamine-phosphate kinase, EC 2.7.4.16
   ATP + Thiamin monophosphate → ADP + Thiamine diphosphate  (cytosol)
   Genes: G6N56_RS14775 [WP_085255269_1] or G6N56_RS26490 [WP_085256195_1]

33. 2-oxoglutarate decarboxylase, EC 4.1.1.71
   2-Oxoglutarate + H+ + Thiamine diphosphate → CO2 + Succinate semialdehyde-thiamin diphosphate anion  (cytosol)
   Genes: menD [WP_085258654_1]

34. 2-succinyl-6-hydroxy-2,4-cyclohexadiene 1-carboxylate synthase
   Isochorismate + Succinate semialdehyde-thiamin diphosphate anion → 2-Succinyl-6-hydroxy-2,4-cyclohexadiene-1-carboxylate + Pyruvate + Thiamine diphosphate  (cytosol)
   Genes: menD [WP_085258654_1]

35. O-succinylbenzoate-CoA synthase, EC 4.2.1.113
   2-Succinyl-6-hydroxy-2,4-cyclohexadiene-1-carboxylate → H2O + O-Succinylbenzoate  (cytosol)
   Genes: G6N56_RS21225 [WP_085258656_1]

36. O-succinylbenzoate-CoA ligase, EC 6.2.1.26
   ATP + CoA + O-Succinylbenzoate → AMP + Diphosphate + O-Succinylbenzoyl-CoA  (cytosol)
   Genes: WP_085254390.1 or WP_085258787.1

37. Naphthoate synthase, EC 4.1.3.36
   O-Succinylbenzoyl-CoA → CoA + 1,4-Dihydroxy-2-naphthoate  (cytosol)
   Genes: G6N56_RS08415 [WP_085254939_1] or G6N56_RS21195 [WP_085258662_1]

38. Thiamin pyrophosphatase, EC 3.6.1.15
   H2O + Thiamine diphosphate → H+ + Phosphate + Thiamin monophosphate  (cytosol)
   Genes: G6N56_RS16640 [WP_085254155_1]

39. Gamma-glutamylcysteine synthetase, EC 6.3.2.2
   ATP + L-Cysteine + L-Glutamate → ADP + Gamma-L-Glutamyl-L-cysteine + H+ + Phosphate  (cytosol)
   Genes: egtA [WP_085258258_1]

40. Glutathione synthetase, EC 6.3.2.3
   ATP + Gamma-L-Glutamyl-L-cysteine + Glycine → ADP + Reduced glutathione + H+ + Phosphate  (cytosol)

41. Glutathione oxidoreductase, EC 1.8.1.7
   Oxidized glutathione + H+ + NADPH ⇌ 2 Reduced glutathione + NADP+  (cytosol)
   Genes: mtr [WP_085256323_1]

42. Glutamyl-tRNA synthetase, EC 6.1.1.24
   ATP + L-Glutamate + TRNA (Glu) → AMP + L-Glutamyl-tRNA(Glu) + Diphosphate  (cytosol)

43. Glutamyl-tRNA reductase, EC 1.2.1.70
   L-Glutamyl-tRNA(Glu) + H+ + NADPH → L-Glutamate 1-semialdehyde + NADP+ + TRNA (Glu)  (cytosol)
   Genes: G6N56_RS21000 [WP_085258688_1]

44. Glutamate-1-semialdehyde aminotransferase, EC 5.4.3.8
   L-Glutamate 1-semialdehyde ⇌ 5-Amino-4-oxopentanoate  (cytosol)
   Genes: hemL [WP_085258677_1]

45. Porphobilinogen synthase, EC 4.2.1.24
   2 5-Amino-4-oxopentanoate → H+ + 2 H2O + Porphobilinogen  (cytosol)
   Genes: hemB [WP_085258686_1]

46. Hydroxymethylbilane synthase, EC 4.3.1.8
   H2O + 4 Porphobilinogen → Hydroxymethylbilane + 4 Ammonium  (cytosol)
   Genes: hemC [WP_085258798_1]

47. Uroporphyrinogen-III synthase, EC 4.2.1.75
   Hydroxymethylbilane → H2O + Uroporphyrinogen III  (cytosol)
   Genes: G6N56_RS21010 [WP_085258687_1]

48. Uroporphyrinogen methyltransferase, EC 2.1.1.107
   2 S-Adenosyl-L-methionine + Uroporphyrinogen III → 2 S-Adenosyl-L-homocysteine + Dihydrosirohydrochlorin + H+  (cytosol)
   Genes: cobA [WP_085256303_1]

49. Sirohydrochlorin dehydrogenase (NAD), EC 1.3.1.76
   Dihydrosirohydrochlorin + NAD+ → H+ + NADH + Sirohydrochlorin  (cytosol)
   Genes: cobA [WP_085256303_1]

50. Sirohydrochlorin ferrochelatase, EC 4.99.1.4
   Fe2+ + Sirohydrochlorin → 3 H+ + Siroheme  (cytosol)
   Genes: cobA [WP_085256303_1]

51. SHCHD3
   Dihydrosirohydrochlorin + NAD+ → H+ + NADH + Sirohydrochlorin 2  (cytosol)
   Genes: cobA [WP_085256303_1]

52. Uroporphyrinogen decarboxylase (uroporphyrinogen III), EC 4.1.1.37
   4 H+ + Uroporphyrinogen III → 4 CO2 + Coproporphyrinogen III  (cytosol)
   Genes: hemE [WP_085257599_1]

53. Coproporphyrinogen oxidase (O2 required), EC 1.3.3.3
   Coproporphyrinogen III + 2 H+ + O2 → 2 CO2 + 2 H2O + Protoporphyrinogen IX  (cytosol)
   Genes: hemW [WP_085254802_1]

54. Protoporphyrinogen oxidase (aerobic), EC 1.3.3.4
   1.5 O2 + Protoporphyrinogen IX → 3 H2O + Protoporphyrin  (cytosol)
   Genes: prmC [WP_085255469_1] or G6N56_RS28025 [WP_085257598_1]

55. Ferrochelatase, EC 4.99.1.1
   Fe2+ + Protoporphyrin → 2 H+ + Protoheme  (cytosol)
   Genes: G6N56_RS01220 [WP_085257086_1]

56. O-Phospho-4-hydroxy-L-threonine:2-oxoglutarate aminotransferase, EC 2.6.1.52
   L-Glutamate + 2-Oxo-3-hydroxy-4-phosphobutanoate ⇌ 2-Oxoglutarate + O-Phospho-4-hydroxy-L-threonine  (cytosol)
   Genes: serC [WP_085256084_1]

57. 4-Hydroxy-L-threonine synthase, EC 4.2.3.1
   H2O + O-Phospho-4-hydroxy-L-threonine → 4-Hydroxy-L-threonine + Phosphate  (cytosol)
   Genes: thrC [WP_085255472_1]

58. 4-Hydroxy-L-threonine kinase, EC 2.7.1
   4-Hydroxy-L-threonine + ATP → ADP + H+ + O-Phospho-4-hydroxy-L-threonine  (cytosol)

59. S-adenosylmethione:2-demthylmenaquinole methyltransferase (menaquinone 8), EC 2.1.1.163
   2-Demethylmenaquinol 8 + S-Adenosyl-L-methionine → S-Adenosyl-L-homocysteine + H+ + Menaquinol 8  (cytosol)
   Genes: G6N56_RS26210 [WP_085253831_1] or G6N56_RS00850 [WP_085257024_1]

60. Aspartate 1-decarboxylase, EC 4.1.1.15
   L-Aspartate + H+ → Beta-Alanine + CO2  (cytosol)
   Genes: panD [WP_085255281_1]

61. Pantothenate synthase, EC 6.3.2.1
   Beta-Alanine + ATP + (R)-Pantoate → AMP + H+ + (R)-Pantothenate + Diphosphate  (cytosol)
   Genes: panC [WP_085255280_1]

62. Pantothenate kinase, EC 2.7.1.33
   ATP + (R)-Pantothenate → D-4'-Phosphopantothenate + ADP + H+  (cytosol)
   Genes: G6N56_RS14690 [WP_085255282_1] or coaA [WP_085256437_1]

63. Phosphopantothenate-cysteine ligase, EC 6.3.2.5
   D-4'-Phosphopantothenate + CTP + L-Cysteine → N-((R)-4-Phosphopantothenoyl)-L-cysteine + CMP + H+ + Diphosphate  (cytosol)
   Genes: coaBC [WP_085257017_1]

64. Phosphopantothenoylcysteine decarboxylase, EC 4.1.1.36
   N-((R)-4-Phosphopantothenoyl)-L-cysteine + H+ → CO2 + Pantetheine 4'-phosphate  (cytosol)
   Genes: coaBC [WP_085257017_1]

65. Pantetheine-phosphate adenylyltransferase, EC 2.7.7.3
   ATP + H+ + Pantetheine 4'-phosphate → Dephospho-CoA + Diphosphate  (cytosol)
   Genes: coaD [WP_085256208_1]

66. Dephospho-CoA kinase, EC 2.7.1.24
   ATP + Dephospho-CoA → ADP + CoA + H+  (cytosol)
   Genes: coaE [WP_085253784_1]

67. L-aspartate oxidase, EC 1.5.99
   L-Aspartate + Fumarate → H+ + Iminoaspartate + Succinate  (cytosol)
   Genes: WP_085253751.1

68. Quinolinate synthase, EC 2.5.1.72
   Dihydroxyacetone phosphate + Iminoaspartate → 2 H2O + Phosphate + Quinolinate  (cytosol)
   Genes: nadA [WP_085253750_1]

69. Nicotinate-nucleotide diphosphorylase (carboxylating), EC 2.4.2.19
   2 H+ + 5-Phospho-alpha-D-ribose 1-diphosphate + Quinolinate → CO2 + Nicotinate D-ribonucleotide + Diphosphate  (cytosol)
   Genes: nadC [WP_085253752_1]

70. Biotin synthase (ala-L producing)
   L-Cysteine + Dethiobiotin → L-Alanine + Biotin + 2 H+  (cytosol)
   Genes: bioB [WP_085253816_1]

71. Biotin synthase, EC 2.8.1.6
   Dethiobiotin + 2 Sulfur ⇌ Biotin + Hydrogen sulfide  (cytosol)
   Genes: bioB [WP_085253816_1]

72. Cobinamide adenyltransferase, EC 2.5.1.17
   ATP + Cobinamide + H+ ⇌ Adenosyl cobinamide + Inorganic triphosphate  (cytosol)
   Genes: cobO [WP_085256301_1]

73. Cob(I)alamin adenosyltransferase, EC 2.5.1.17
   ATP + Cob(I)alamin + H+ ⇌ Adenosylcobalamin + Inorganic triphosphate  (cytosol)
   Genes: cobO [WP_085256301_1]

74. Cobinamide adenyltransferase
   ATP + Cobinamide + H2O → Adenosyl cobinamide + Phosphate + Diphosphate  (cytosol)

75. Cob(I)alamin adenosyltransferase, EC 2.5.1.17
   ATP + Cob(I)alamin + H2O → Adenosylcobalamin + Phosphate + Diphosphate  (cytosol)

76. Cyclic pyranopterin monophosphate synthase, EC 4.1.99.18
   GTP + H2O → Cyclic pyranopterin monophosphate + Diphosphate  (cytosol)
   Genes: moaC [WP_085255884_1] and moaA [WP_085255970_1]

77. Molybdopterin synthase
   Cyclic pyranopterin monophosphate + Cu2+ + 2 MoaD Protein with thiocarboxylate → 5 H+ + 2 MoaD Protein with carboxylate + Molybdopterin  (cytosol)

78. Molybdopterin synthase sulfurylase
   ATP + H+ + MoaD Protein with carboxylate → MoaD Protein with bound AMP + Diphosphate  (cytosol)

79. MoaD sulfuration (nadh, assumed)
   IscS with bound sulfur + MoaD Protein with bound AMP + NADH → AMP + IscS sulfur acceptor protein + MoaD Protein with thiocarboxylate + NAD+  (cytosol)

80. ISC Cysteine desulfuration
   L-Cysteine + IscS sulfur acceptor protein → L-Alanine + IscS with bound sulfur  (cytosol)
   Genes: dndA [WP_085256599_1] or G6N56_RS26310 [WP_085256959_1]

81. Molybdopterin adenylyltransferase, EC 2.7.7.75
   ATP + H+ + Molybdopterin → Adenylated molybdopterin + Diphosphate  (cytosol)
   Genes: G6N56_RS12640 [WP_085255885_1]

82. Bis-molybdenum cofactor synthase
   Molybdenum cofactor + Adenylated molybdopterin → AMP + Bis-molybdenum cofactor + Cu2+  (cytosol)
   Genes: glp [WP_085256078_1] or moeA [WP_085258758_1]

83. Bis-molybdopterin guanine dinucleotide synthase (single GDP)
   Bis-molybdenum cofactor + GTP + H+ → Bis-molybdopterin mono-guanine dinucleotide + Diphosphate  (cytosol)
   Genes: mobA [WP_085257134_1]

84. Bis-molybdopterin guanine dinucleotide synthase
   Bis-molybdopterin mono-guanine dinucleotide + GTP + H+ → Bis-molybdopterin guanine dinucleotide + Diphosphate  (cytosol)
   Genes: mobA [WP_085257134_1]

85. Molybdenum cofactor synthase
   2 H+ + Molybdate + Adenylated molybdopterin → AMP + Cu2+ + H2O + Molybdenum cofactor  (cytosol)
   Genes: glp [WP_085256078_1] or moeA [WP_085258758_1]

86. 3,4-Dihydroxy-2-butanone-4-phosphate synthase, EC 4.1.99.12
   D-Ribulose 5-phosphate → 3,4-dihydroxy-2-butanone 4-phosphate + Formate + H+  (cytosol)

87. Riboflavin synthase, EC 2.5.1.78
   4-(1-D-Ribitylamino)-5-aminouracil + 3,4-dihydroxy-2-butanone 4-phosphate → 6,7-Dimethyl-8-(1-D-ribityl)lumazine + 2 H2O + Phosphate  (cytosol)
   Genes: G6N56_RS00885 [WP_085257028_1] and ribH [WP_085257031_1]

88. Riboflavin synthase, EC 2.5.1.9
   2 6,7-Dimethyl-8-(1-D-ribityl)lumazine → 4-(1-D-Ribitylamino)-5-aminouracil + Riboflavin  (cytosol)
   Genes: G6N56_RS00885 [WP_085257028_1] and ribH [WP_085257031_1]

89. Riboflavin kinase, EC 2.7.1.26
   ATP + Riboflavin → ADP + FMN + H+  (cytosol)
   Genes: G6N56_RS27335 [WP_085256388_1]

90. FMN adenylyltransferase, EC 2.7.7.2
   ATP + FMN + H+ → FAD + Diphosphate  (cytosol)
   Genes: G6N56_RS27335 [WP_085256388_1]

91. FMN reductase, EC 1.5.1.42
   FMN + H+ + NADH → Reduced FMN + NAD+  (cytosol)
   Genes: G6N56_RS07600 [WP_085254749_1]

92. Erythrose 4-phosphate dehydrogenase, EC 1.2.1.72
   D-Erythrose 4-phosphate + H2O + NAD+ ⇌ 4-Phospho-D-erythronate + 2 H+ + NADH  (cytosol)

93. Erythronate 4-phosphate (4per) dehydrogenase, EC 1.1.1.290
   4-Phospho-D-erythronate + NAD+ ⇌ H+ + NADH + 2-Oxo-3-hydroxy-4-phosphobutanoate  (cytosol)

94. FAD reductase, EC 1.5.1.45
   FAD + H+ + NADH → FADH2 + NAD+  (cytosol)
   Genes: WP_085253892.1

95. GDP diphosphokinase, EC 2.7.6.5
   ATP + GDP → AMP + H+ + Guanosine 3',5'-bis(diphosphate)  (cytosol)

96. Guanosine-3',5'-bis(diphosphate) 3'-diphosphatase, EC 3.1.7.2
   H2O + Guanosine 3',5'-bis(diphosphate) → GDP + Diphosphate  (cytosol)
   Genes: G6N56_RS11525 [WP_085256646_1]

97. GTP cyclohydrolase I, EC 3.5.4.16
   GTP + H2O → 2-Amino-4-hydroxy-6-(erythro-1,2,3-trihydroxypropyl)dihydropteridine triphosphate + Formate + H+  (cytosol)
   Genes: folE [WP_085255275_1]

98. Dihydroneopterin triphosphate pyrophosphatase, EC 3.6.1.67
   2-Amino-4-hydroxy-6-(erythro-1,2,3-trihydroxypropyl)dihydropteridine triphosphate + H2O → Dihydroneopterin monophosphate + H+ + Diphosphate  (cytosol)
   Genes: G6N56_RS24300 [WP_085254195_1] or G6N56_RS00260 [WP_085257520_1]

99. Dihydroneopterin monophosphate dephosphorylase, EC 3.6.1.-
   Dihydroneopterin monophosphate + H2O → Dihydroneopterin + Phosphate  (cytosol)
   Genes: G6N56_RS24300 [WP_085254195_1] or G6N56_RS05540 [WP_085257115_1]

100. Dihydroneopterin aldolase reversible, EC 4.1.2.25
   Dihydroneopterin ⇌ 6-hydroxymethyl dihydropterin + Glycolaldehyde  (cytosol)
   Genes: folB [WP_085255406_1]

101. 6-hydroxymethyl-dihydropterin pyrophosphokinase, EC 2.7.6.3
   6-hydroxymethyl dihydropterin + ATP → 6-hydroxymethyl-dihydropterin pyrophosphate + AMP + H+  (cytosol)

102. GTP cyclohydrolase II (25drapp), EC 3.5.4.25
   GTP + 3 H2O → 2,5-Diamino-6-(ribosylamino)-4-(3H)-pyrimidinone 5'-phosphate + Formate + 2 H+ + Diphosphate  (cytosol)

103. Diaminohydroxyphosphoribosylaminopryrimidine deaminase (25drapp), EC 3.5.4.26
   2,5-Diamino-6-(ribosylamino)-4-(3H)-pyrimidinone 5'-phosphate + H+ + H2O → 5-Amino-6-(5'-phosphoribosylamino)uracil + Ammonium  (cytosol)
   Genes: ribD [WP_085257026_1]

104. 5-amino-6-(5-phosphoribosylamino)uracil reductase, EC 1.1.1.193
   5-Amino-6-(5'-phosphoribosylamino)uracil + H+ + NADPH → 5-Amino-6-(5'-phosphoribitylamino)uracil + NADP+  (cytosol)
   Genes: G6N56_RS28060 [WP_085257591_1]

105. Pyrimidine phosphatase, EC 3.1.3.-
   5-Amino-6-(5'-phosphoribitylamino)uracil + H2O → 4-(1-D-Ribitylamino)-5-aminouracil + Phosphate  (cytosol)

106. GTP diphosphokinase, EC 2.7.6.5
   ATP + GTP → AMP + Guanosine 3'-diphosphate 5'-triphosphate + H+  (cytosol)
   Genes: WP_085257694.1

107. Guanosine 3'-diphosphate 5'-triphosphate 3'-diphosphatase, EC 3.1.7.2
   Guanosine 3'-diphosphate 5'-triphosphate + H2O → GTP + Diphosphate  (cytosol)
   Genes: G6N56_RS11525 [WP_085256646_1]

108. Hydroxymethylpyrimidine kinase (ATP), EC 2.7.1.49
   4-Amino-5-hydroxymethyl-2-methylpyrimidine + ATP → 4-Amino-2-methyl-5-phosphomethylpyrimidine + ADP + H+  (cytosol)
   Genes: thiD [WP_085258782_1]

109. Phosphomethylpyrimidine kinase, EC 2.7.4.7
   4-Amino-2-methyl-5-phosphomethylpyrimidine + ATP → 2-Methyl-4-amino-5-hydroxymethylpyrimidine diphosphate + ADP  (cytosol)
   Genes: thiD [WP_085258782_1]

110. 2-Methyl-4-amino-5-hydroxymethylpyrimidine diphosphatase
   2-Methyl-4-amino-5-hydroxymethylpyrimidine diphosphate + H2O → 4-Amino-2-methyl-5-phosphomethylpyrimidine + H+ + Phosphate  (cytosol)
   Genes: G6N56_RS16640 [WP_085254155_1]

111. Isochorismate synthase, EC 5.4.4.2
   Chorismate ⇌ Isochorismate  (cytosol)
   Genes: G6N56_RS24280 [WP_085254199_1]

112. 3-methyl-2-oxobutanoate hydroxymethyltransferase, EC 2.1.2.11
   3-Methyl-2-oxobutanoate + H2O + 5,10-Methylenetetrahydrofolate → 2-Dehydropantoate + 5,6,7,8-Tetrahydrofolate  (cytosol)
   Genes: panB [WP_085255677_1]

113. 2-dehydropantoate 2-reductase, EC 1.1.1.169
   2-Dehydropantoate + H+ + NADPH → NADP+ + (R)-Pantoate  (cytosol)
   Genes: G6N56_RS27255 [WP_085256402_1] or WP_085256509.1 or WP_085257739.1

114. NAD diphosphatase, EC 3.6.1.9
   H2O + NAD+ → AMP + 2 H+ + NMN  (cytosol)
   Genes: ligA [WP_085256962_1] or nudC [WP_085257928_1]

115. NMN nucleosidase, EC 3.2.2.14
   H2O + NMN → H+ + Nicotinamide + Alpha-D-Ribose 5-phosphate  (cytosol)

116. Nicotinamidase, EC 3.5.1.19
   H2O + Nicotinamide → Nicotinate + Ammonium  (cytosol)
   Genes: pncA [WP_085257357_1] or G6N56_RS08120 [WP_085258022_1] or G6N56_RS15655 [WP_085258289_1]

117. Nicotinic acid mononucleotide pyrophosphorylase, EC 6.3.4.21
   ATP + H2O + Nicotinate + 5-Phospho-alpha-D-ribose 1-diphosphate → ADP + Nicotinate D-ribonucleotide + Phosphate + Diphosphate  (cytosol)
   Genes: G6N56_RS09530 [WP_085255443_1]

118. NAD kinase, EC 2.7.1.23
   ATP + NAD+ → ADP + H+ + NADP+  (cytosol)
   Genes: WP_085256926.1

119. Ribosylnicotinamide kinase, EC 2.7.1.22
   ATP + N Ribosylnicotinamide C11H15N2O5 → ADP + H+ + NMN  (cytosol)
   Genes: G6N56_RS00830 [WP_085257022_1]

Subsystem: Cofactor and Prosthetic Group Biosynthesis